MapMan bin: Cellular respiration > oxidative phosphorylation > cytochrome c > CCM cytochrome c maturation system (system I)
Species: Triticum turgidum
Database: MapMan bin assignment (PLAZA 5.0)
Identifier: 2.4.4.2
Parent bin: Cellular respiration > oxidative phosphorylation > cytochrome c
Child terms with annotated genes: Cellular respiration > oxidative phosphorylation > cytochrome c > CCM cytochrome c maturation system (system I) > CcmABC complex (30); Cellular respiration > oxidative phosphorylation > cytochrome c > CCM cytochrome c maturation system (system I) > heme chaperone (CcmE) (2); Cellular respiration > oxidative phosphorylation > cytochrome c > CCM cytochrome c maturation system (system I) > apocytochrome-heme assembly complex (9)

Cellular respiration > oxidative phosphorylation > cytochrome c > CCM cytochrome c maturation system (system I) > CcmABC complex (30):
TRITD1Av1G040350, TRITD1Av1G040370, TRITD1Av1G219660, TRITD1Bv1G093140, TRITD1Bv1G226580, TRITD2Av1G263150, TRITD2Bv1G044750, TRITD2Bv1G175330, TRITD2Bv1G225570, TRITD2Bv1G250490, TRITD3Av1G030860, TRITD3Av1G236470, TRITD3Av1G267990, TRITD3Bv1G038090, TRITD4Av1G032520, TRITD5Av1G101630, TRITD5Bv1G012510, TRITD6Av1G106550, TRITD6Av1G205790, TRITD6Bv1G108100, TRITD6Bv1G108110, TRITD6Bv1G108290, TRITD6Bv1G108300, TRITD7Av1G001310, TRITD7Av1G020640,
TRITD7Av1G028630, TRITD7Av1G051370, TRITD7Av1G067170, TRITD7Av1G208870, TRITD7Bv1G087700

Cellular respiration > oxidative phosphorylation > cytochrome c > CCM cytochrome c maturation system (system I) > heme chaperone (CcmE) (2):
TRITD1Av1G134360, TRITD1Bv1G128230

Cellular respiration > oxidative phosphorylation > cytochrome c > CCM cytochrome c maturation system (system I) > apocytochrome-heme assembly complex (9):
TRITD1Bv1G221400, TRITD2Bv1G203850, TRITD3Av1G022910, TRITD3Bv1G038140, TRITD3Bv1G192710, TRITD4Av1G104940, TRITD4Bv1G183890, TRITD5Av1G238730, TRITD5Bv1G253260
